Organism: Magnolia biondii
Source: MapMan bin assignment (PLAZA 5.0)

Genes assigned to this bin (2):
- MBI11_g06762_MAGBIO
- MBI15_g10562_MAGBIO

MapMan bin: Protein biosynthesis > ribosome biogenesis > rRNA biosynthesis > post-transcriptional rRNA modification > methylation > C/D small nucleolar ribonucleoprotein (snoRNP) rRNA methylation complex > snoRNP scaffold component Nop56
Identifier: 17.1.1.2.1.5.2
Parent bin: Protein biosynthesis > ribosome biogenesis > rRNA biosynthesis > post-transcriptional rRNA modification > methylation > C/D small nucleolar ribonucleoprotein (snoRNP) rRNA methylation complex
